L-alanine degradation via transaminase pathway in Aphanomyces stellatus

Class: Amino-acid degradation. Proteins placed by automatic annotation (unreviewed entries).

Other members. Genes: Aste57867_23033 (ASTE57867_23033, A0A485LNI8)
